One subsystem of AGORA2 Collinsella aerofaciens ERR2230102, a genome-scale metabolic model of Collinsella aerofaciens ERR2230102, version 2.01: 16 reactions and 19 genes.

1. 5-deoxyadenosine nuclosidase
   5-Deoxyadenosine + Water -> 5-deoxyribose + Adenine  (cytosol)

2. acetylornithine transaminase, EC 2.6.1.11
   N(2)-acetyl-L-ornithine + 2-Oxoglutarate <-> 2-acetamido-5-oxopentanoate + L-glutamate  (cytosol)
   Genes: ERR2230102.contigs.RAST.CDS.1573

3. glutamate 5-kinase, EC 2.7.2.11
   ATP + L-glutamate -> ADP + L-Glutamate 5-phosphate  (cytosol)
   Genes: ERR2230102.contigs.RAST.CDS.1399

4. Glutamate-5-semialdehyde dehydrogenase, reversible, EC 1.2.1.41
   L-Glutamate 5-phosphate + proton + Nicotinamide adenine dinucleotide phosphate - reduced <-> L-Glutamate 5-semialdehyde + Nicotinamide adenine dinucleotide phosphate + hydrogenphosphate  (cytosol)
   Genes: ERR2230102.contigs.RAST.CDS.1401

5. ornithine transacetylase, EC 2.3.1.35
   N(2)-acetyl-L-ornithine + L-glutamate <-> N-acetyl-L-glutamate(2-) + Ornithine  (cytosol)
   Genes: ERR2230102.contigs.RAST.CDS.1575

6. acetylglutamate kinase, EC 2.7.2.8
   N-acetyl-L-glutamate(2-) + ATP -> N-acetyl-L-gamma-glutamyl phosphate(3-) + ADP  (cytosol)
   Genes: ERR2230102.contigs.RAST.CDS.1574

7. ornithine cyclodeaminase, EC 4.3.1.12
   Ornithine -> Ammonium + L-proline  (cytosol)
   Genes: ERR2230102.contigs.RAST.CDS.302

8. L-ProlineNADP+ 5-oxidoreductase, EC 1.5.1.2
   Nicotinamide adenine dinucleotide phosphate + L-proline <-> 1-Pyrroline-5-carboxylate + 2 proton + Nicotinamide adenine dinucleotide phosphate - reduced  (cytosol)
   Genes: ERR2230102.contigs.RAST.CDS.1214

9. L-ProlineNAD+ 5-Oxidoreductase, EC 1.5.1.2, 1.5.99.8
   Nicotinamide adenine dinucleotide + L-proline -> 1-Pyrroline-5-carboxylate + 2 proton + Nicotinamide adenine dinucleotide - reduced  (cytosol)
   Genes: ERR2230102.contigs.RAST.CDS.1214

10. Adenosylmethionine Decarboxylase, EC 4.1.1.50
   S-Adenosyl-L-methionine + proton -> S-Adenosylmethioninamine + Carbon dioxide  (cytosol)

11. Agmantine deiminase, EC 3.5.3.12
   agmatinium(2+) + Water -> N-Carbamoylputrescine + Ammonium  (cytosol)
   Genes: ERR2230102.contigs.RAST.CDS.1674

12. Arginine deiminase, EC 3.5.3.6
   L-arginine + Water -> L-citrulline + Ammonium  (cytosol)
   Genes: ERR2230102.contigs.RAST.CDS.203 or ERR2230102.contigs.RAST.CDS.392

13. Carbamate kinase, EC 2.7.2.2
   ATP + Carbon dioxide + Ammonium <-> ADP + Carbamoyl phosphate + 2 proton  (cytosol)
   Genes: ERR2230102.contigs.RAST.CDS.154

14. L-Erythro-4-Hydroxyglutamate:2-Oxoglutarate Aminotransferase, EC 2.6.1.1
   2-Oxoglutarate + erythro-4-hydroxy-L-glutamate(1-) -> 4-hydroxy-2-oxoglutarate(2-) + L-glutamate  (cytosol)
   Genes: ERR2230102.contigs.RAST.CDS.244 or ERR2230102.contigs.RAST.CDS.1411 or ERR2230102.contigs.RAST.CDS.1818 or ERR2230102.contigs.RAST.CDS.771 or ERR2230102.contigs.RAST.CDS.144 or ERR2230102.contigs.RAST.CDS.303

15. 2-dehydro-3-deoxy-phosphogluconate aldolase, EC 4.1.2.14
   4-hydroxy-2-oxoglutarate(2-) <-> glyoxylate + Pyruvate  (cytosol)
   Genes: ERR2230102.contigs.RAST.CDS.290 and ERR2230102.contigs.RAST.CDS.290

16. methylthioadenosine nucleosidase, EC 3.2.2.16
   5-Methylthioadenosine + Water -> 5-Methylthio-D-ribose + Adenine  (cytosol)
   Genes: ERR2230102.contigs.RAST.CDS.1652 and ERR2230102.contigs.RAST.CDS.1652

Subsystem: Arginine and proline metabolism